MapMan bin: Vesicle trafficking > post-Golgi trafficking > vesicle tethering > GARP/EARP complexes > GARP-specific component VPS54
Species: Sequoiadendron giganteum
Database: MapMan bin assignment (PLAZA 5.0)
Identifier: 22.3.4.8.4
Parent bin: Vesicle trafficking > post-Golgi trafficking > vesicle tethering > GARP/EARP complexes

Genes assigned to this bin (2):
- SEGI_21626
- SEGI_29135
